Tetrahydrofolate biosynthesis in Rosenbergiella nectarea

Class: Cofactor biosynthesis. Proteins placed by automatic annotation (unreviewed entries).

Sub-pathway: 2-amino-4-hydroxy-6-hydroxymethyl-7,8-dihydropteridine diphosphate from 7,8-dihydroneopterin triphosphate
Step 3 of 4: dihydroneopterin aldolase (EC 4.1.2.25); 7,8-dihydroneopterin epimerase (EC 5.1.99.8). Genes: SAMN05216522_102218 (A0A1H9F995)
  7,8-dihydroneopterin = 6-hydroxymethyl-7,8-dihydropterin + glycolaldehyde [RHEA:10540]
  7,8-dihydroneopterin = 7,8-dihydromonapterin [RHEA:45328]

Sub-pathway: 7,8-dihydrofolate from 2-amino-4-hydroxy-6-hydroxymethyl-7,8-dihydropteridine diphosphate and 4-aminobenzoate
Step 1 of 2: dihydropteroate synthase (EC 2.5.1.15). Genes: SAMN05216522_101118 (A0A1H9D385)
  (7,8-dihydropterin-6-yl)methyl diphosphate + 4-aminobenzoate = 7,8-dihydropteroate + diphosphate [RHEA:19949]
Step 2 of 2: tetrahydrofolate synthase (EC 6.3.2.17); dihydrofolate synthase (EC 6.3.2.12). Genes: SAMN05216522_11152 (A0A1H9LDK7)
  (6S)-5,6,7,8-tetrahydrofolyl-(gamma-L-Glu)(n) + L-glutamate + ATP = (6S)-5,6,7,8-tetrahydrofolyl-(gamma-L-Glu)(n+1) + ADP + phosphate + H(+) [RHEA:10580]
  7,8-dihydropteroate + L-glutamate + ATP = 7,8-dihydrofolate + ADP + phosphate + H(+) [RHEA:23584]
  10-formyltetrahydrofolyl-(gamma-L-Glu)(n) + L-glutamate + ATP = 10-formyltetrahydrofolyl-(gamma-L-Glu)(n+1) + ADP + phosphate + H(+) [RHEA:51904]
  (6R)-5,10-methylenetetrahydrofolyl-(gamma-L-Glu)(n) + L-glutamate + ATP = (6R)-5,10-methylenetetrahydrofolyl-(gamma-L-Glu)(n+1) + ADP + phosphate + H(+) [RHEA:51912]

Sub-pathway: 5,6,7,8-tetrahydrofolate from 7,8-dihydrofolate
Step 1 of 1: dihydrofolate reductase (EC 1.5.1.3). Genes: SAMN05216522_101434 (A0A1H9DWF5)
  (6S)-5,6,7,8-tetrahydrofolate + NADP(+) = 7,8-dihydrofolate + NADPH + H(+) [RHEA:15009]

Not placed at a step:
Other members. Genes: SAMN05216522_101520 (A0A1H9E6I7)
